Pathway: Valine, leucine and isoleucine biosynthesis - Phytobacter diazotrophicus
KEGG pathway pdz00290
Organism: Phytobacter diazotrophicus (Prokaryotes > Bacteria > Enterobacteria > Phytobacter)
Projected from a reference pathway through KEGG orthologs, so not all of it need apply to this organism.
Class: Metabolism > Amino acid metabolism

[Valine/isoleucine biosynthesis, pyruvate => valine / 2-oxobutanoate => isoleucine (module M00019, complete in this genome)]
(1) Pyruvate => (S)-2-Acetolactate. (S)-2-Acetolactate + CO2 <=> 2 Pyruvate (R00226, EC 2.2.1.6). Catalysed by acetolactate synthase I/II/III large subunit: HHA33_01350, ilvB (HHA33_02405), alsS (HHA33_16540), ilvI (HHA33_23875); acetolactate synthase I/III small subunit: ilvN (HHA33_02410), ilvN (HHA33_23870); acetolactate synthase II small subunit: ilvM (HHA33_01345).
(2) (S)-2-Acetolactate <=> 3-Hydroxy-3-methyl-2-oxobutanoic acid (R05071, EC 1.1.1.86). Catalysed by ketol-acid reductoisomerase: ilvC (HHA33_01310).
(3) 3-Hydroxy-3-methyl-2-oxobutanoic acid <=> (R)-2,3-Dihydroxy-3-methylbutanoate. (R)-2,3-Dihydroxy-3-methylbutanoate + NADP+ <=> 3-Hydroxy-3-methyl-2-oxobutanoic acid + NADPH + H+ (R04440, EC 1.1.1.86). Catalysed by ketol-acid reductoisomerase: ilvC.
* Alternative to steps 2-3: (S)-2-Acetolactate => (R)-2,3-Dihydroxy-3-methylbutanoate. (R)-2,3-Dihydroxy-3-methylbutanoate + NADP+ <=> (S)-2-Acetolactate + NADPH + H+ (R04439, EC 1.1.1.86). Catalysed by ketol-acid reductoisomerase: ilvC.
(4) (R)-2,3-Dihydroxy-3-methylbutanoate => 3-Methyl-2-oxobutanoic acid. (R)-2,3-Dihydroxy-3-methylbutanoate <=> 3-Methyl-2-oxobutanoic acid + H2O (R04441, EC 4.2.1.9). Catalysed by dihydroxy-acid dehydratase: ilvD (HHA33_01335).
(5) 3-Methyl-2-oxobutanoic acid => L-Valine. L-Valine + 2-Oxoglutarate <=> 3-Methyl-2-oxobutanoic acid + L-Glutamate (R01214, EC 2.6.1.42). Catalysed by branched-chain amino acid aminotransferase: HHA33_01340.
(6) New starting compound: 2-Oxobutanoate => (S)-2-Aceto-2-hydroxybutanoate. Pyruvate + 2-Oxobutanoate <=> (S)-2-Aceto-2-hydroxybutanoate + CO2 (R08648, EC 2.2.1.6). Catalysed by acetolactate synthase I/II/III large subunit: HHA33_01350, ilvB, alsS, ilvI; acetolactate synthase I/III small subunit: ilvN; acetolactate synthase II small subunit: ilvM.
(7) (S)-2-Aceto-2-hydroxybutanoate <=> (R)-3-Hydroxy-3-methyl-2-oxopentanoate (R05069, EC 1.1.1.86). Catalysed by ketol-acid reductoisomerase: ilvC.
(8) (R)-3-Hydroxy-3-methyl-2-oxopentanoate <=> (R)-2,3-Dihydroxy-3-methylpentanoate. (R)-2,3-Dihydroxy-3-methylpentanoate + NADP+ <=> (R)-3-Hydroxy-3-methyl-2-oxopentanoate + NADPH + H+ (R05068, EC 1.1.1.86). Catalysed by ketol-acid reductoisomerase: ilvC.
(9) (R)-2,3-Dihydroxy-3-methylpentanoate => (S)-3-Methyl-2-oxopentanoic acid. (R)-2,3-Dihydroxy-3-methylpentanoate <=> (S)-3-Methyl-2-oxopentanoic acid + H2O (R05070, EC 4.2.1.9). Catalysed by dihydroxy-acid dehydratase: ilvD.
(10) (S)-3-Methyl-2-oxopentanoic acid => L-Isoleucine. L-Isoleucine + 2-Oxoglutarate <=> (S)-3-Methyl-2-oxopentanoic acid + L-Glutamate (R02199, EC 2.6.1.42). Catalysed by branched-chain amino acid aminotransferase: HHA33_01340.

[Leucine biosynthesis, 2-oxoisovalerate => 2-oxoisocaproate (module M00432, complete in this genome)]
(1) 3-Methyl-2-oxobutanoic acid + Acetyl-CoA => alpha-Isopropylmalate. alpha-Isopropylmalate + CoA <=> Acetyl-CoA + 3-Methyl-2-oxobutanoic acid + H2O (R01213, EC 2.3.3.13). Catalysed by 2-isopropylmalate synthase: leuA (HHA33_07880), leuA (HHA33_23890).
(2) alpha-Isopropylmalate <=> (2R,3S)-3-Isopropylmalate. alpha-Isopropylmalate <=> 2-Isopropylmaleate + H2O (R03968, EC 4.2.1.33). Catalysed by 3-isopropylmalate/(R)-2-methylmalate dehydratase large subunit: leuC (HHA33_23900); 3-isopropylmalate/(R)-2-methylmalate dehydratase small subunit: leuD (HHA33_23905). Then: (2R,3S)-3-Isopropylmalate <=> 2-Isopropylmaleate + H2O (R04001, EC 4.2.1.33). Catalysed by 3-isopropylmalate/(R)-2-methylmalate dehydratase large subunit: leuC; 3-isopropylmalate/(R)-2-methylmalate dehydratase small subunit: leuD.
(3) (2R,3S)-3-Isopropylmalate => 4-Methyl-2-oxopentanoate. (2R,3S)-3-Isopropylmalate + NAD+ <=> (2S)-2-Isopropyl-3-oxosuccinate + NADH + H+ (R04426, EC 1.1.1.85). Catalysed by 3-isopropylmalate dehydrogenase: leuB (HHA33_23895). Then: 4-Methyl-2-oxopentanoate + CO2 <=> (2S)-2-Isopropyl-3-oxosuccinate (R01652). Non-enzymatic.

[Isoleucine biosynthesis, pyruvate => 2-oxobutanoate (module M00535, partly present)]
(1) Pyruvate => (R)-2-Methylmalate. Reaction R07399. No gene is listed for this step.
(2) (R)-2-Methylmalate => 2-Methylmaleate. (R)-2-Methylmalate <=> 2-Methylmaleate + H2O (R03896, EC 4.2.1.35). Catalysed by 3-isopropylmalate/(R)-2-methylmalate dehydratase large subunit: leuC; 3-isopropylmalate/(R)-2-methylmalate dehydratase small subunit: leuD.
(3) 2-Methylmaleate => D-erythro-3-Methylmalate. 2-Methylmaleate + H2O <=> D-erythro-3-Methylmalate (R03898, EC 4.2.1.35). Catalysed by 3-isopropylmalate/(R)-2-methylmalate dehydratase large subunit: leuC; 3-isopropylmalate/(R)-2-methylmalate dehydratase small subunit: leuD.
(4) D-erythro-3-Methylmalate => 2-Oxobutanoate. 2-Oxobutanoate + CO2 + NADH + H+ <=> D-erythro-3-Methylmalate + NAD+ (R00994, EC 1.1.1.85). Catalysed by 3-isopropylmalate dehydrogenase: leuB.

[Further reactions]
* L-Threonine => 2-Oxobutanoate. L-Threonine <=> 2-Oxobutanoate + Ammonia (R00996, EC 4.3.1.19). Catalysed by threonine dehydratase: ilvA (HHA33_01330).
* 3-Methyl-2-oxobutanoic acid <=> L-Valine. L-Valine + Pyruvate <=> 3-Methyl-2-oxobutanoic acid + L-Alanine (R01215, EC 2.6.1.66). Catalysed by valine--pyruvate aminotransferase: avtA (HHA33_03050); alanine-synthesizing transaminase: alaA (HHA33_10000).
* L-Leucine <=> 4-Methyl-2-oxopentanoate. L-Leucine + 2-Oxoglutarate <=> 4-Methyl-2-oxopentanoate + L-Glutamate (R01090, EC 2.6.1.42). Catalysed by branched-chain amino acid aminotransferase: HHA33_01340.

[Modules complete in this genome]
* Valine/isoleucine biosynthesis, pyruvate => valine / 2-oxobutanoate => isoleucine (M00019)
* Isoleucine biosynthesis, threonine => 2-oxobutanoate => isoleucine (M00570)
* Leucine biosynthesis, 2-oxoisovalerate => 2-oxoisocaproate (M00432)
